Pathway: Lysine degradation - Denitratisoma sp. DHT3
KEGG pathway deni00310
Organism: Denitratisoma sp. DHT3 (Prokaryotes > Bacteria > Betaproteobacteria > Denitratisoma)
The steps and any description are KEGG's general ones. This genome's genes are matched to them by orthology.
Only part of this genome's gene assignments is listed here.
Class: Metabolism > Amino acid metabolism

Reactions:
5-Oxopentanoate <=> Glutarate. 5-Oxopentanoate + NAD+ + H2O <=> Glutarate + NADH + H+ (R02401, EC 1.2.1.20). Catalysed by succinate-semialdehyde dehydrogenase / glutarate-semialdehyde dehydrogenase: gabD (B9N43_10690).
Crotonoyl-CoA => (S)-3-Hydroxybutanoyl-CoA. (S)-3-Hydroxybutanoyl-CoA <=> Crotonoyl-CoA + H2O (R03026, EC 4.2.1.17). Catalysed by enoyl-CoA hydratase: B9N43_01090, B9N43_08480; 3-hydroxyacyl-CoA dehydrogenase / enoyl-CoA hydratase / 3-hydroxybutyryl-CoA epimerase: B9N43_04725.
(S)-3-Hydroxybutanoyl-CoA <=> Acetoacetyl-CoA. (S)-3-Hydroxybutanoyl-CoA + NAD+ <=> Acetoacetyl-CoA + NADH + H+ (R01975, EC 1.1.1.35). Catalysed by 3-hydroxyacyl-CoA dehydrogenase / enoyl-CoA hydratase / 3-hydroxybutyryl-CoA epimerase: B9N43_04725.
Acetoacetyl-CoA => Acetyl-CoA. 2 Acetyl-CoA <=> CoA + Acetoacetyl-CoA (R00238, EC 2.3.1.9). Catalysed by acetyl-CoA C-acetyltransferase: B9N43_04730.
[Dihydrolipoyllysine-residue succinyltransferase] S-glutaryldihydrolipoyllysine => Glutaryl-CoA. Glutaryl-CoA + Enzyme N6-(dihydrolipoyl)lysine <=> CoA + [Dihydrolipoyllysine-residue succinyltransferase] S-glutaryldihydrolipoyllysine (R02571, EC 2.3.1.61). Catalysed by 2-oxoglutarate dehydrogenase E2 component (dihydrolipoamide succinyltransferase): B9N43_03835.
Enzyme N6-(dihydrolipoyl)lysine => Enzyme N6-(lipoyl)lysine. Enzyme N6-(dihydrolipoyl)lysine + NAD+ <=> Enzyme N6-(lipoyl)lysine + NADH + H+ (R07618, EC 1.8.1.4). Catalysed by dihydrolipoyl dehydrogenase: lpdA (B9N43_01520), lpdA (B9N43_03830).
(S)-5-Amino-3-oxohexanoic acid => Acetoacetate + L-3-Aminobutyryl-CoA. (S)-5-Amino-3-oxohexanoic acid + Acetyl-CoA <=> L-3-Aminobutyryl-CoA + Acetoacetate (R10564, EC 2.3.1.247). Catalysed by 3-keto-5-aminohexanoate cleavage enzyme: B9N43_01290.
